Tetrahydrofolate interconversion in Bradyrhizobium lablabi

Class: One-carbon metabolism. Proteins placed by automatic annotation (unreviewed entries).

Member: glycine hydroxymethyltransferase (EC 2.1.2.1); D-alanine 2-hydroxymethyltransferase (EC 2.1.2.7). Genes: glyA (CQ14_22685, A0A0R3N1M9), glyA (SAMN05444159_7135, A0A1M7EEF4)
  (6R)-5,10-methylene-5,6,7,8-tetrahydrofolate + glycine + H2O = (6S)-5,6,7,8-tetrahydrofolate + L-serine [RHEA:15481]
  (6R)-5,10-methylene-5,6,7,8-tetrahydrofolate + D-alanine + H2O = 2-methylserine + (6S)-5,6,7,8-tetrahydrofolate [RHEA:10064]
Member: methylenetetrahydrofolate reductase (NADH) (EC 1.5.1.54); methylenetetrahydrofolate reductase [NAD(P)H] (EC 1.5.1.20). Genes: CQ14_05100 (A0A0R3MXD7), SAMN05444159_2946 (A0A1M6RDR2)
  (6S)-5-methyl-5,6,7,8-tetrahydrofolate + NAD(+) = (6R)-5,10-methylene-5,6,7,8-tetrahydrofolate + NADH + H(+) [RHEA:19821]
Member: methylenetetrahydrofolate dehydrogenase (NADP(+)) (EC 1.5.1.5); methenyltetrahydrofolate cyclohydrolase (EC 3.5.4.9). Genes: folD (SAMN05444159_3981, A0A1M6UP66)
  (6R)-5,10-methylene-5,6,7,8-tetrahydrofolate + NADP(+) = (6R)-5,10-methenyltetrahydrofolate + NADPH [RHEA:22812]
  (6R)-5,10-methenyltetrahydrofolate + H2O = (6R)-10-formyltetrahydrofolate + H(+) [RHEA:23700]
Member: methenyltetrahydrofolate cyclohydrolase (EC 3.5.4.9); methylenetetrahydrofolate dehydrogenase (NADP(+)) (EC 1.5.1.5). Genes: folD (CQ14_13240, A0A0R3MAP1)
  (6R)-5,10-methenyltetrahydrofolate + H2O = (6R)-10-formyltetrahydrofolate + H(+) [RHEA:23700]
  (6R)-5,10-methylene-5,6,7,8-tetrahydrofolate + NADP(+) = (6R)-5,10-methenyltetrahydrofolate + NADPH [RHEA:22812]
